# RNA processing > ribonuclease activities > RNA-dependent RNase P complex > component POP1

Organism: Trifolium pratense
Source: MapMan bin assignment (PLAZA 5.0)

Genes assigned to this bin (5):
- TPR.G18538
- TPR.G23107
- TPR.G29732
- TPR.G35143
- TPR.G844

Identifier: 16.6.3.1
Parent bin: RNA processing > ribonuclease activities > RNA-dependent RNase P complex
